# Mineral absorption - Talpa occidentalis (Iberian mole)
KEGG pathway tod04978
Organism: Talpa occidentalis (Iberian mole) (Eukaryotes > Animals > Mammals > Eulipotyphla)
Genes are placed on KEGG's reference pathway by orthology. The organism may not use every step.
Class: Organismal Systems > Digestive system

Minerals are one of the five fundamental groups of nutrients needed to sustain life. Of the minerals, calcium plays innumerable roles in our bodies, serving as a main component of bone as well as an intracellular messenger in muscle contraction/relaxation, neural networks, the immune system, and endocrine/exocrine cells. Iron, copper, and other metals are required for redox reactions (as cofactors) and for oxygen transport and binding (in hemoglobin and myoglobin). Many enzymes require specific metal atoms to complete their catalytic functions. Animal tissues need moderate quantities of some elements (Ca, P, K, Na, Mg, S, and Cl) and trace amounts of others (Mn, Fe, I, Co, Cr, Cu, Zn, and Se). The minerals are absorbed by either passive or active transport systems through the intestinal mucosa, often using specialized transport proteins, such as ferritin for Fe3+ and vitamin D-induced protein for calcium.

Interactions and regulation (reference wiring, genes placed by orthology):
* Calcitriol binds VDR.
* VDR induces expression of SLC34A3 group (SLC34A3, SLC34A1, 119261059 [SLC34A], 119261100 [SLC34A], 119261308 [SLC34A]), 119248002 [TRPV6], S100G, ATP2B4 group (ATP2B4, ATP2B3, ATP2B1, ATP2B2) and SLC8A3/SLC8A2/SLC8A1.
* Calcium cation binds S100G.
* S100G dissociates from Calcium cation.
* Copper binds 119250400 [MT1_2]/119250403 [MT1_2].
* 119250400 [MT1_2]/119250403 [MT1_2] binds Zinc cation.
* SLC40A1 binds HEPHL1/HEPH/119256553 [HEPH].
* Copper binds ATOX1.

Genes:
* HMOX1 (119247312): heme oxygenase 1 isoform X1 [K00510; EC 1.14.14.18]
* 119253822: heme oxygenase 1-like isoform X1 [K00510; EC 1.14.14.18]
* 119233647: ferritin heavy chain [K00522; EC 1.16.3.1]
* 119237564: ferritin heavy chain-like [K00522; EC 1.16.3.1]
* 119238744: ferritin heavy chain-like [K00522; EC 1.16.3.1]
* 119241817: ferritin heavy chain-like [K00522; EC 1.16.3.1]
* 119245705: ferritin heavy chain-like [K00522; EC 1.16.3.1]
* 119246238: ferritin heavy chain-like [K00522; EC 1.16.3.1]
* 119246239: ferritin heavy chain-like [K00522; EC 1.16.3.1]
* 119246244: ferritin heavy chain-like [K00522; EC 1.16.3.1]
* 119246752: ferritin heavy chain-like [K00522; EC 1.16.3.1]
* 119246761: ferritin heavy chain-like [K00522; EC 1.16.3.1]
* 119246764: ferritin heavy chain-like [K00522; EC 1.16.3.1]
* FTH1 (119250117): ferritin heavy chain [K00522; EC 1.16.3.1]
* 119253305: ferritin heavy chain [K00522; EC 1.16.3.1]
* FXYD2 (119240716): sodium/potassium-transporting ATPase subunit gamma isoform X1 [K01538]
* ATP1A1 (119237084): sodium/potassium-transporting ATPase subunit alpha-1 isoform X1 [K01539; EC 7.2.2.13]
* ATP1A4 (119241403): sodium/potassium-transporting ATPase subunit alpha-4 isoform X1 [K01539; EC 7.2.2.13]
* 119241404: sodium/potassium-transporting ATPase subunit alpha-2 isoform X2 [K01539; EC 7.2.2.13]
* ATP1A3 (119249373): sodium/potassium-transporting ATPase subunit alpha-3 [K01539; EC 7.2.2.13]
* ATP1B2 (119232242): sodium/potassium-transporting ATPase subunit beta [K01540]
* ATP1B1 (119241311): sodium/potassium-transporting ATPase subunit beta [K01540]
* ATP1B4 (119246544): sodium/potassium-transporting ATPase subunit beta [K01540]
* ATP1B3 (119257710): sodium/potassium-transporting ATPase subunit beta [K01540]
* 119248002: transient receptor potential cation channel subfamily V member 6 [K04975]
* TRPM6 (119230568): transient receptor potential cation channel subfamily M member 6 isoform X3 [K04981; EC 2.7.11.1]
* TRPM7 (119238617): transient receptor potential cation channel subfamily M member 7 [K04982; EC 2.7.11.1]
* CLCN2 (119257350): chloride channel protein 2 isoform X1 [K05011]
* SLC6A19 (119260484): sodium-dependent neutral amino acid transporter B(0)AT1 [K05334]
* SLC8A3 (119239236): sodium/calcium exchanger 3 isoform X1 [K05849]
* SLC8A2 (119249491): LOW QUALITY PROTEIN: sodium/calcium exchanger 2 [K05849]
* SLC8A1 (119259371): sodium/calcium exchanger 1 isoform X1 [K05849]
* ATP2B4 (119234364): plasma membrane calcium-transporting ATPase 4 isoform X1 [K05850; EC 7.2.2.10]
* ATP2B3 (119245811): plasma membrane calcium-transporting ATPase 3 isoform X1 [K05850; EC 7.2.2.10]
* ATP2B1 (119247443): plasma membrane calcium-transporting ATPase 1 isoform X1 [K05850; EC 7.2.2.10]
* ATP2B2 (119255512): plasma membrane calcium-transporting ATPase 2 isoform X1 [K05850; EC 7.2.2.10]
* ATOX1 (119236310): copper chaperone [K07213]
* 119255925: plasma membrane ascorbate-dependent reductase CYBRD1 isoform X1 [K08370; EC 7.2.1.3]
* VDR (119247595): vitamin D3 receptor [K08539]
* SLC9A3 (119260511): LOW QUALITY PROTEIN: sodium/hydrogen exchanger 3 [K12040]
* 119230650: ferritin light chain [K13625]
* FTL (119249556): ferritin light chain [K13625]
* SLC26A3 (119245534): chloride anion exchanger [K14078]
* SLC5A1 (119244871): sodium/glucose cotransporter 1 isoform X1 [K14158]
* SLC46A1 (119230823): proton-coupled folate transporter [K14613]
* SLC34A3 (119232244): sodium-dependent phosphate transport protein 2C isoform X1 [K14683]
* SLC34A1 (119236325): sodium-dependent phosphate transport protein 2A [K14683]
* 119261059: sodium-dependent phosphate transport protein 2B-like [K14683]
* 119261100: sodium-dependent phosphate transport protein 2B-like [K14683]
* 119261308: sodium-dependent phosphate transport protein 2B-like [K14683]
* SLC40A1 (119256024): solute carrier family 40 member 1 [K14685]
* SLC31A1 (119230786): high affinity copper uptake protein 1 [K14686]
* SLC30A1 (119233879): proton-coupled zinc antiporter SLC30A1 [K14688]
* SLC26A6 (119259691): solute carrier family 26 member 6 isoform X1 [K14704]
* SLC26A9 (119234254): solute carrier family 26 member 9 [K14706]
* 119240845: LOW QUALITY PROTEIN: zinc transporter ZIP4-like [K14710]
* 119240973: LOW QUALITY PROTEIN: zinc transporter ZIP4-like [K14710]
* S100G (119246309): protein S100-G [K14734]
* HEPHL1 (119240281): ferroxidase HEPHL1 [K14735; EC 1.16.3.1]
* HEPH (119245641): hephaestin [K14735; EC 1.16.3.1]
* 119256553: ferroxidase HEPHL1-like [K14735; EC 1.16.3.1]
* STEAP1 (119245609): metalloreductase STEAP1 [K14737; EC 1.16.1.-]
* STEAP2 (119241846): metalloreductase STEAP2 [K14738; EC 1.16.1.-]
* 119250400: metallothionein-2A-like [K14739]
* 119250403: metallothionein-2A-like [K14739]
* ATP7A (119245604): copper-transporting ATPase 1 [K17686; EC 7.2.2.8]
* ATP7B (119258873): copper-transporting ATPase 2 isoform X1 [K17686; EC 7.2.2.8]
* SLC11A2 (119247918): natural resistance-associated macrophage protein 2 isoform X2 [K21398]
* HMOX2 (119241971): heme oxygenase 2 [K21418; EC 1.14.14.18]
* 119245209: heme oxygenase 2 [K21418; EC 1.14.14.18]
